Pathway: Viral life cycle - HIV-1 - Sphingomonas panacisoli
KEGG pathway spai03250
Organism: Sphingomonas panacisoli (Prokaryotes > Bacteria > Alphaproteobacteria > Sphingomonas)
Projected from a reference pathway through KEGG orthologs, so not all of it need apply to this organism.
Only part of this genome's gene assignments is listed here.
Class: Genetic Information Processing > Information processing in viruses

Genes:
FPZ24_09925: peptidylprolyl isomerase [K03767; EC 5.2.1.8]
FPZ24_12720: peptidylprolyl isomerase [K03767; EC 5.2.1.8]
